Glycogen biosynthesis in Martelella lutilitoris

Class: Glycan biosynthesis. Proteins placed by automatic annotation (unreviewed entries).

Member: glucose-1-phosphate adenylyltransferase (EC 2.7.7.27). Genes: glgC (FF124_10110, A0A5C4JRT8)
  alpha-D-glucose 1-phosphate + ATP + H(+) = ADP-alpha-D-glucose + diphosphate [RHEA:12120]
Member: starch synthase (EC 2.4.1.21). Genes: glgA (FF124_10105, A0A5C4JRW3)
  [(1->4)-alpha-D-glucosyl](n) + ADP-alpha-D-glucose = [(1->4)-alpha-D-glucosyl](n+1) + ADP + H(+) [RHEA:18189]
Other members. Genes: glgB (FF124_10115, A0A5C4JRE3)
